Heme O biosynthesis in Nitrosotalea sinensis

Class: Porphyrin-containing compound metabolism. Proteins placed by automatic annotation (unreviewed entries).

Sub-pathway: heme O from protoheme
Step 1 of 1: heme o synthase (EC 2.5.1.141). Genes: ctaB (NSIN_20230, A0A2H1EFR4), ctaB (NSIN_30044, A0A2H1EI33)
  heme b + (2E,6E)-farnesyl diphosphate + H2O = Fe(II)-heme o + diphosphate [RHEA:28070]
